5-methoxycarbonylmethyl-2-thiouridine-tRNA biosynthesis in Hyaloscypha variabilis F

Class: tRNA modification. Proteins placed by automatic annotation (unreviewed entries).

Member: molybdopterin-synthase adenylyltransferase (EC 2.7.7.80); molybdopterin synthase sulfurtransferase (EC 2.8.1.11). Genes: uba4 (L207DRAFT_489374, A0A2J6RLY3)
  [molybdopterin-synthase sulfur-carrier protein]-C-terminal Gly-Gly + ATP + H(+) = [molybdopterin-synthase sulfur-carrier protein]-C-terminal Gly-Gly-AMP + diphosphate [RHEA:43616]
  [molybdopterin-synthase sulfur-carrier protein]-C-terminal Gly-Gly-AMP + S-sulfanyl-L-cysteinyl-[cysteine desulfurase] + AH2 = [molybdopterin-synthase sulfur-carrier protein]-C-terminal-Gly-aminoethanethioate + L-cysteinyl-[cysteine desulfurase] + A + AMP + 2 H(+) [RHEA:48612]
Member: tRNA carboxymethyluridine synthase (EC 2.3.1.311). Genes: L207DRAFT_433641 (A0A2J6REH8)
  uridine(34) in tRNA + acetyl-CoA + S-adenosyl-L-methionine + H2O = 5-(carboxymethyl)uridine(34) in tRNA + 5'-deoxyadenosine + L-methionine + CoA + 2 H(+) [RHEA:61020]
Other members. Genes: L207DRAFT_520142 (A0A2J6QWL1), NCS2 (L207DRAFT_530593, A0A2J6RKY9), L207DRAFT_631313 (A0A2J6RXC7), L207DRAFT_580125 (A0A2J6RXM1), URM1 (L207DRAFT_422755, A0A2J6RXM3), L207DRAFT_525451 (A0A2J6RZZ9), NCS6 (L207DRAFT_507171, A0A2J6S672), L207DRAFT_613100 (A0A2J6S6U7)
